One subsystem of KBase model GCF_000016325.1, a genome-scale metabolic model of Enterobacter sp. 638: 15 reactions and 16 genes.
The model file names no subsystems; reactions are grouped by the subsystem or pathway that their identifiers have in BiGG, VMH, KEGG or MetaCyc, so a group may be only a fragment of its pathway.

1. NADPH:NAD+ oxidoreductase (B-specific), EC 1.6.1.1, 1.6.1.2, 1.6.1.3
   NAD + NADPH ⇌ NADH + NADP  (cytosol)
   Genes: ENT638_RS20785 or ENT638_RS09580 or ENT638_RS09585

2. ATP:NAD+ 2'-phosphotransferase, EC 2.7.1.23
   ATP + NAD ⇌ NADP + ADP + H+  (cytosol)
   Genes: ENT638_RS15980

3. L-aspartate:oxygen oxidoreductase, EC 1.4.3.16
   O2 + L-Aspartate → H2O2 + H+ + Iminoaspartate  (cytosol)
   Genes: ENT638_RS15795

4. glycerone phosphate:iminosuccinate alkyltransferase (cyclizing), EC 2.5.1.72
   Glycerone-phosphate + Iminoaspartate → 2 H2O + Phosphate + Quinolinate  (cytosol)
   Genes: ENT638_RS06535

5. Nicotinate-nucleotide:pyrophosphate phosphoribosyltransferase (carboxylating), EC 2.4.2.19
   H+ + PRPP + Quinolinate → CO2 + PPi + Nicotinate ribonucleotide  (cytosol)
   Genes: ENT638_RS03390

6. Nicotinate D-ribonucleotide phosphohydrolase, EC 3.1.3.5
   H2O + Nicotinate ribonucleotide → Phosphate + Nicotinate D-ribonucleoside  (cytosol)
   Genes: ENT638_RS04970

7. Nicotinate D-ribonucleoside:orthophosphate ribosyltransferase, EC 2.4.2.1
   Phosphate + Nicotinate D-ribonucleoside ⇌ H+ + Niacin + Ribose 1-phosphate  (cytosol)
   Genes: ENT638_RS08640 and ENT638_RS02850

8. Nicotinate D-ribonucleotide:diphosphate phosphoribosyltransferase, EC 2.4.2.11
   PPi + Nicotinate ribonucleotide ⇌ PRPP + Niacin  (cytosol)
   Genes: ENT638_RS07575

9. N-Ribosylnicotinamide:orthophosphate ribosyltransferase, EC 2.4.2.1
   Phosphate + N-Ribosylnicotinamide ⇌ H+ + Nicotinamide + Ribose 1-phosphate  (cytosol)
   Genes: ENT638_RS08640 and ENT638_RS02850

10. Nicotinamide amidohydrolase, EC 3.5.1.19, 3.5.1.4
   H2O + Nicotinamide → NH3 + Niacin  (cytosol)
   Genes: ENT638_RS08720

11. ATP:nicotinamide-nucleotide adenylyltransferase, EC 2.7.7.1, 2.7.7.18
   ATP + Nicotinate ribonucleotide ⇌ PPi + Deamido-NAD  (cytosol)
   Genes: ENT638_RS06135

12. deamido-NAD+:ammonia ligase (AMP-forming), EC 6.3.1.5, 6.3.5.1
   ATP + NH3 + Deamido-NAD → NAD + PPi + AMP + 2 H+  (cytosol)
   Genes: ENT638_RS08845

13. Nicotinamide ribonucleotide phosphohydrolase, EC 3.1.3.5
   H2O + Nicotinamide ribonucleotide → Phosphate + N-Ribosylnicotinamide  (cytosol)
   Genes: ENT638_RS04970 or ENT638_RS01390

14. ATP:N-ribosylnicotinamide 5'-phosphotransferase, EC 2.7.1.22
   ATP + N-Ribosylnicotinamide ⇌ ADP + H+ + Nicotinamide ribonucleotide  (cytosol)
   Genes: ENT638_RS02875

15. ATP:nicotinamide-nucleotide adenylyltransferase, EC 2.7.7.1, 2.7.7.18
   ATP + Nicotinamide ribonucleotide ⇌ NAD + PPi  (cytosol)
   Genes: ENT638_RS02875

Subsystem: Nicotinate and nicotinamide metabolism